Aromatic Acid Breakdown in Hyphomicrobium zavarzinii ATCC 27496 ZV 622
Subsystem of EMBL GEMs Hyphomicrobium zavarzinii ATCC 27496 ZV 622, a genome-scale metabolic model of Hyphomicrobium zavarzinii ATCC 27496 ZV 622. It holds 3 reactions and 2 genes.
The model file names no subsystems; reactions are grouped by the subsystem or pathway that their identifiers have in BiGG, VMH, KEGG or MetaCyc, so a group may be only a fragment of its pathway.

reaction | equation | compartment | EC | gene rule | PMID
HPA permease | H+ [periplasm] + 3 Hydroxyphenylacetic acid [periplasm] -> H+ [cytosol] + 3 Hydroxyphenylacetic acid [cytosol] | several | - | WP_020086294.1 | -
HPA monooxygenase | H+ + NADH + O2 + 3 Hydroxyphenylacetic acid -> H2O + NAD+ + 3-4-Dihydroxyphenylacetate | cytosol | 1.14.14.9 | - | -
Phenylacetic acid transport via outer membrane porin | Phenylacetic acid [extracellular space] <-> Phenylacetic acid [periplasm] | several | - | WP_020087297.1 | -

Genes: WP_020086294.1, WP_020087297.1